Pathway: Virion - Hepatitis viruses - Balaenoptera musculus (blue whale)
KEGG pathway bmus03272
Organism: Balaenoptera musculus (blue whale) (Eukaryotes > Animals > Mammals > Artiodactyla)
Derived from the reference map by orthology, which does not show that the pathway is active here.
Class: Genetic Information Processing > Information processing in viruses

Genes
  DPP4 (118898031): dipeptidyl peptidase 4 isoform X1 [K01278; EC 3.4.14.5]
  EGFR (118900495): epidermal growth factor receptor isoform X1 [K04361; EC 2.7.10.1]
  CLDN15 (118880582): claudin-15 [K06087]
  CLDN6 (118881056): claudin-6 [K06087]
  CLDN3 (118881252): claudin-3 [K06087]
  CLDN9 (118881525): claudin-9 [K06087]
  CLDN4 (118881946): claudin-4 [K06087]
  CLDN10 (118884208): claudin-10 isoform X1 [K06087]
  CLDN7 (118886982): claudin-7 [K06087]
  CLDN23 (118887748): claudin-23 [K06087]
  118887944: putative claudin-24 [K06087]
  118887945: LOW QUALITY PROTEIN: claudin-22-like [K06087]
  CLDN2 (118889117): claudin-2 [K06087]
  CLDN34 (118889455): claudin-34 [K06087]
  CLDN16 (118893926): claudin-16 isoform X1 [K06087]
  CLDN1 (118894357): claudin-1 isoform X1 [K06087]
  CLDN11 (118894393): claudin-11 [K06087]
  CLDN8 (118894418): claudin-8 [K06087]
  CLDN18 (118894738): claudin-18 isoform X1 [K06087]
  CLDN17 (118894747): claudin-17 [K06087]
  CLDN14 (118894984): claudin-14 isoform X1 [K06087]
  CLDN25 (118898915): LOW QUALITY PROTEIN: putative claudin-25 [K06087]
  CLDN19 (118899983): claudin-19 [K06087]
  CLDN12 (118900755): claudin-12 [K06087]
  CLDN20 (118905300): claudin-20 [K06087]
  CLDN5 (118906615): claudin-5 [K06087]
  OCLN (118892372): occludin [K06088]
  HSPG2 (118890557): basement membrane-specific heparan sulfate proteoglycan core protein isoform X1 [K06255]
  CD9 (118902115): CD9 antigen [K06460]
  CD63 (118902685): CD63 antigen [K06497]
  CD81 (118899158): CD81 antigen isoform X1 [K06508]
  LAMP1 (118884086): lysosome-associated membrane glycoprotein 1 isoform X1 [K06528]
  LAMP2 (118888477): lysosome-associated membrane glycoprotein 2 isoform X1 [K06528]
  EPCAM (118906455): epithelial cell adhesion molecule isoform X1 [K06737]
  TSG101 (118899347): tumor susceptibility gene 101 protein isoform X1 [K12183]
  118900569: LOW QUALITY PROTEIN: tumor susceptibility gene 101 protein-like [K12183]
  CHMP4B (118881238): charged multivesicular body protein 4b [K12194]
  CHMP4A (118889724): charged multivesicular body protein 4a [K12194]
  118890006: LOW QUALITY PROTEIN: charged multivesicular body protein 4b-like [K12194]
  VPS4B (118880056): vacuolar protein sorting-associated protein 4B [K12196]
  VPS4A (118884533): vacuolar protein sorting-associated protein 4A isoform X1 [K12196]
  CHMP1B (118880122): charged multivesicular body protein 1b [K12197]
  CHMP1A (118885778): charged multivesicular body protein 1a isoform X1 [K12197]
  118888704: charged multivesicular body protein 1b-2 [K12197]
  PDCD6IP (118904512): programmed cell death 6-interacting protein isoform X1 [K12200]
  LDLR (118892230): low-density lipoprotein receptor [K12473]
  SCARB1 (118879870): scavenger receptor class B member 1 isoform X1 [K13885]
  SLC10A1 (118891217): sodium/bile acid cotransporter [K14341]
  CHMP7 (118897413): charged multivesicular body protein 7 [K15053]
  IST1 (118885141): vacuolar protein sorting-associated protein IST1 [K19476]
  TGOLN2 (118905869): trans-Golgi network integral membrane protein [K27870]
